D-erythroascorbate biosynthesis in Malassezia restricta CBS 7877

Class: Cofactor biosynthesis. Proteins placed by automatic annotation (unreviewed entries).

Other members. Genes: GULO (DNF11_2534, A0A3G2S5Y1)
